Biotin biosynthesis in Phytophthora ramorum

Class: Cofactor biosynthesis. Proteins placed by automatic annotation (unreviewed entries).

Other members. Genes: bioDA (E6PBR0), Phyra72141 (H3GAG0), Phyra77370 (H3GLS3)
